Clusters of the STRING functional association network
Organism: Hyaloperonospora arabidopsidis Emoy2

Glycosylphosphatidylinositol (GPI)-anchor biosynthesis: M4B1R1_HYAAE, M4B2I5_HYAAE, M4B4L5_HYAAE, M4B6V7_HYAAE, M4B707_HYAAE, M4B8J0_HYAAE, M4B8J3_HYAAE, M4BA42_HYAAE, M4BCC1_HYAAE, M4BD66_HYAAE, M4BDM3_HYAAE, M4BGQ9_HYAAE, M4BHF4_HYAAE, M4BIX0_HYAAE, M4BJH0_HYAAE, M4BMF3_HYAAE, M4BMF4_HYAAE, M4BN20_HYAAE, M4BS46_HYAAE, M4BSB9_HYAAE, M4BSQ9_HYAAE, M4BSR0_HYAAE, M4BSR1_HYAAE, M4BT05_HYAAE, M4BVJ8_HYAAE, M4BXG6_HYAAE, M4BYG2_HYAAE, M4BYZ7_HYAAE, M4C163_HYAAE, M4C487_HYAAE, M4C6H5_HYAAE
Glycosylphosphatidylinositol (GPI)-anchor biosynthesis: M4B1R1_HYAAE, M4B2I5_HYAAE, M4B4L5_HYAAE, M4B6V7_HYAAE, M4B707_HYAAE, M4B8J0_HYAAE, M4B8J3_HYAAE, M4BA42_HYAAE, M4BCC1_HYAAE, M4BD66_HYAAE, M4BHF4_HYAAE, M4BMF3_HYAAE, M4BMF4_HYAAE, M4BN20_HYAAE, M4BS46_HYAAE, M4BSB9_HYAAE, M4BSQ9_HYAAE, M4BSR0_HYAAE, M4BSR1_HYAAE, M4BT05_HYAAE, M4BVJ8_HYAAE, M4BXG6_HYAAE, M4BYG2_HYAAE, M4BYZ7_HYAAE, M4C163_HYAAE, M4C6H5_HYAAE
Post-translational modification: synthesis of GPI-anchored proteins: M4B2I5_HYAAE, M4B4L5_HYAAE, M4B6V7_HYAAE, M4B707_HYAAE, M4B8J0_HYAAE, M4B8J3_HYAAE, M4BA42_HYAAE, M4BCC1_HYAAE, M4BHF4_HYAAE, M4BN20_HYAAE, M4BS46_HYAAE, M4BSB9_HYAAE, M4BSQ9_HYAAE, M4BSR0_HYAAE, M4BSR1_HYAAE, M4BVJ8_HYAAE, M4BXG6_HYAAE, M4BYG2_HYAAE, M4BYZ7_HYAAE, M4C6H5_HYAAE
GPI transamidase component Gaa1, and Post-translational modification: synthesis of GPI-anchored proteins: M4B6V7_HYAAE, M4BCC1_HYAAE, M4BHF4_HYAAE, M4BN20_HYAAE, M4BS46_HYAAE, M4BSQ9_HYAAE, M4BSR0_HYAAE, M4BSR1_HYAAE, M4BYZ7_HYAAE, M4C6H5_HYAAE
Post-translational modification: synthesis of GPI-anchored proteins: M4B6V7_HYAAE, M4BCC1_HYAAE, M4BHF4_HYAAE, M4BS46_HYAAE, M4BSR0_HYAAE
Peptidyl-serine phosphorylation, and Energy dependent regulation of mTOR by LKB1-AMPK: M4B1K8_HYAAE, M4B1V5_HYAAE, M4B2Z9_HYAAE, M4B534_HYAAE, M4B535_HYAAE, M4B675_HYAAE, M4B6A8_HYAAE, M4B6B1_HYAAE, M4B6K5_HYAAE, M4B7U3_HYAAE, M4B985_HYAAE, M4BA16_HYAAE, M4BAK4_HYAAE, M4BAS1_HYAAE, M4BBJ4_HYAAE, M4BDP0_HYAAE, M4BEW0_HYAAE, M4BFC1_HYAAE, M4BFU1_HYAAE, M4BGY6_HYAAE, M4BH68_HYAAE, M4BIK5_HYAAE, M4BJX2_HYAAE, M4BK45_HYAAE, M4BL27_HYAAE, M4BM95_HYAAE, M4BN65_HYAAE, M4BNN8_HYAAE, M4BRG1_HYAAE, M4BRH5_HYAAE, M4BSK4_HYAAE, M4BT22_HYAAE, M4BX38_HYAAE, M4BX80_HYAAE, M4BXP2_HYAAE, M4BYU4_HYAAE, M4BZV4_HYAAE, M4C1W0_HYAAE, M4C252_HYAAE, M4C275_HYAAE, M4C276_HYAAE, M4C278_HYAAE, M4C2F4_HYAAE, M4C4F6_HYAAE, M4C4M7_HYAAE, M4C5S0_HYAAE, M4C622_HYAAE, M4C6A3_HYAAE
glycosylphosphatidylinositol-N-acetylglucosaminyltransferase (GPI-GnT) complex, and Synthesis of glycosylphosphatidylinositol (GPI): M4B2I5_HYAAE, M4B8J3_HYAAE, M4BSB9_HYAAE, M4BVJ8_HYAAE, M4BYG2_HYAAE
Peptidyl-serine phosphorylation, and Energy dependent regulation of mTOR by LKB1-AMPK: M4B1K8_HYAAE, M4B1V5_HYAAE, M4B2Z9_HYAAE, M4B534_HYAAE, M4B535_HYAAE, M4B675_HYAAE, M4B6A8_HYAAE, M4B6K5_HYAAE, M4B7U3_HYAAE, M4B985_HYAAE, M4BA16_HYAAE, M4BAS1_HYAAE, M4BDP0_HYAAE, M4BEW0_HYAAE, M4BFC1_HYAAE, M4BFU1_HYAAE, M4BGY6_HYAAE, M4BH68_HYAAE, M4BIK5_HYAAE, M4BJX2_HYAAE, M4BK45_HYAAE, M4BL27_HYAAE, M4BM95_HYAAE, M4BN65_HYAAE, M4BNN8_HYAAE, M4BRH5_HYAAE, M4BT22_HYAAE, M4BX38_HYAAE, M4BX80_HYAAE, M4BXP2_HYAAE, M4BYU4_HYAAE, M4BZV4_HYAAE, M4C252_HYAAE, M4C275_HYAAE, M4C276_HYAAE, M4C278_HYAAE, M4C2F4_HYAAE, M4C4F6_HYAAE, M4C4M7_HYAAE, M4C5S0_HYAAE, M4C622_HYAAE, M4C6A3_HYAAE
Glycolipid mannosyltransferase activity, and Glycosylphosphatidylinositol (GPI)-anchor biosynthesis: M4B1R1_HYAAE, M4BD66_HYAAE, M4BMF3_HYAAE, M4BMF4_HYAAE, M4BT05_HYAAE, M4C163_HYAAE
Mixed, incl. Oligosaccharide metabolic process, and Biosynthesis of the N-glycan precursor (dolichol lipid-linked oligosaccharide, LLO) and transfer to a nascent protein: M4B162_HYAAE, M4B1L9_HYAAE, M4B2E0_HYAAE, M4B2M7_HYAAE, M4B3B7_HYAAE, M4B3G5_HYAAE, M4B4M0_HYAAE, M4B7K6_HYAAE, M4B7Z1_HYAAE, M4B8E9_HYAAE, M4B8P1_HYAAE, M4B928_HYAAE, M4BAY1_HYAAE, M4BAY2_HYAAE, M4BDC5_HYAAE, M4BDN9_HYAAE, M4BDX7_HYAAE, M4BFC9_HYAAE, M4BGM9_HYAAE, M4BGN0_HYAAE, M4BIF5_HYAAE, M4BIZ1_HYAAE, M4BIZ2_HYAAE, M4BJE7_HYAAE, M4BKM1_HYAAE, M4BKR4_HYAAE, M4BKR5_HYAAE, M4BKZ0_HYAAE, M4BLW4_HYAAE, M4BLW5_HYAAE, M4BLW8_HYAAE, M4BNW1_HYAAE, M4BNY6_HYAAE, M4BPV3_HYAAE, M4BQ24_HYAAE, M4BQX5_HYAAE, M4BST4_HYAAE, M4BTG7_HYAAE, M4BUU6_HYAAE, M4BUY8_HYAAE, M4BXR9_HYAAE, M4BXY6_HYAAE, M4BYE3_HYAAE, M4BZB0_HYAAE, M4C0G5_HYAAE, M4C1F7_HYAAE, M4C3D5_HYAAE, M4C3H8_HYAAE, M4C3S6_HYAAE, M4C421_HYAAE, M4C5F2_HYAAE, M4C626_HYAAE, M4C658_HYAAE, M4C6S8_HYAAE
Mixed, incl. Trehalose metabolic process, and Biosynthesis of the N-glycan precursor (dolichol lipid-linked oligosaccharide, LLO) and transfer to a nascent protein: M4B162_HYAAE, M4B1L9_HYAAE, M4B2M7_HYAAE, M4B3B7_HYAAE, M4B3G5_HYAAE, M4B4M0_HYAAE, M4B7K6_HYAAE, M4B7Z1_HYAAE, M4B8E9_HYAAE, M4B8P1_HYAAE, M4B928_HYAAE, M4BAY1_HYAAE, M4BAY2_HYAAE, M4BDC5_HYAAE, M4BDN9_HYAAE, M4BGM9_HYAAE, M4BGN0_HYAAE, M4BIZ1_HYAAE, M4BIZ2_HYAAE, M4BJE7_HYAAE, M4BKM1_HYAAE, M4BKR4_HYAAE, M4BKR5_HYAAE, M4BKZ0_HYAAE, M4BLW4_HYAAE, M4BLW5_HYAAE, M4BLW8_HYAAE, M4BNW1_HYAAE, M4BNY6_HYAAE, M4BQ24_HYAAE, M4BQX5_HYAAE, M4BTG7_HYAAE, M4BUU6_HYAAE, M4BUY8_HYAAE, M4BXR9_HYAAE, M4BXY6_HYAAE, M4BYE3_HYAAE, M4C0G5_HYAAE, M4C1F7_HYAAE, M4C3D5_HYAAE, M4C3H8_HYAAE, M4C3S6_HYAAE, M4C421_HYAAE, M4C5F2_HYAAE, M4C626_HYAAE, M4C658_HYAAE, M4C6S8_HYAAE
Biosynthesis of the N-glycan precursor (dolichol lipid-linked oligosaccharide, LLO) and transfer to a nascent protein, and Glycogen metabolism: M4B162_HYAAE, M4B1L9_HYAAE, M4B2M7_HYAAE, M4B3B7_HYAAE, M4B7K6_HYAAE, M4B7Z1_HYAAE, M4B8E9_HYAAE, M4B8P1_HYAAE, M4BAY1_HYAAE, M4BDN9_HYAAE, M4BIZ1_HYAAE, M4BIZ2_HYAAE, M4BJE7_HYAAE, M4BKM1_HYAAE, M4BKR4_HYAAE, M4BKR5_HYAAE, M4BKZ0_HYAAE, M4BLW4_HYAAE, M4BLW5_HYAAE, M4BLW8_HYAAE, M4BNW1_HYAAE, M4BNY6_HYAAE, M4BQX5_HYAAE, M4BTG7_HYAAE, M4BXR9_HYAAE, M4BYE3_HYAAE, M4C0G5_HYAAE, M4C1F7_HYAAE, M4C3D5_HYAAE, M4C3S6_HYAAE, M4C5F2_HYAAE, M4C626_HYAAE, M4C658_HYAAE, M4C6S8_HYAAE
Glycogen metabolism, and Biosynthesis of the N-glycan precursor (dolichol lipid-linked oligosaccharide, LLO) and transfer to a nascent protein: M4B1L9_HYAAE, M4B3B7_HYAAE, M4B7Z1_HYAAE, M4B8P1_HYAAE, M4BAY1_HYAAE, M4BDN9_HYAAE, M4BIZ1_HYAAE, M4BIZ2_HYAAE, M4BJE7_HYAAE, M4BKM1_HYAAE, M4BKR4_HYAAE, M4BKR5_HYAAE, M4BKZ0_HYAAE, M4BLW4_HYAAE, M4BLW5_HYAAE, M4BLW8_HYAAE, M4BNY6_HYAAE, M4BQX5_HYAAE, M4BYE3_HYAAE, M4C0G5_HYAAE, M4C1F7_HYAAE, M4C3D5_HYAAE, M4C5F2_HYAAE, M4C626_HYAAE
Glycogen metabolism, and UDP-N-acetylglucosamine biosynthetic process: M4B1L9_HYAAE, M4B3B7_HYAAE, M4BAY1_HYAAE, M4BJE7_HYAAE, M4BKM1_HYAAE, M4BKR4_HYAAE, M4BKR5_HYAAE, M4BKZ0_HYAAE, M4BLW4_HYAAE, M4BLW5_HYAAE, M4BLW8_HYAAE, M4BNY6_HYAAE, M4BQX5_HYAAE, M4BYE3_HYAAE, M4C1F7_HYAAE, M4C3D5_HYAAE, M4C5F2_HYAAE, M4C626_HYAAE
Mixed, incl. UDP-N-acetylglucosamine biosynthetic process, and Glycogen synthesis: M4B1L9_HYAAE, M4BAY1_HYAAE, M4BKM1_HYAAE, M4BKZ0_HYAAE, M4BLW4_HYAAE, M4BLW5_HYAAE, M4BQX5_HYAAE, M4BYE3_HYAAE, M4C1F7_HYAAE, M4C3D5_HYAAE, M4C5F2_HYAAE, M4C626_HYAAE
Glycogen synthesis, and Alpha-D-phosphohexomutase superfamily: M4BAY1_HYAAE, M4BKM1_HYAAE, M4BKZ0_HYAAE, M4BYE3_HYAAE, M4C5F2_HYAAE, M4C626_HYAAE
MTOR signalling, and Serine/Threonine Kinase AGC, catalytic domain: M4B1K8_HYAAE, M4B1V5_HYAAE, M4B2Z9_HYAAE, M4B534_HYAAE, M4B675_HYAAE, M4B6A8_HYAAE, M4B6K5_HYAAE, M4B7U3_HYAAE, M4B985_HYAAE, M4BA16_HYAAE, M4BAS1_HYAAE, M4BDP0_HYAAE, M4BEW0_HYAAE, M4BFC1_HYAAE, M4BFU1_HYAAE, M4BIK5_HYAAE, M4BJX2_HYAAE, M4BK45_HYAAE, M4BL27_HYAAE, M4BM95_HYAAE, M4BN65_HYAAE, M4BNN8_HYAAE, M4BRH5_HYAAE, M4BT22_HYAAE, M4BX38_HYAAE, M4BX80_HYAAE, M4BXP2_HYAAE, M4BZV4_HYAAE, M4C275_HYAAE, M4C276_HYAAE, M4C278_HYAAE, M4C2F4_HYAAE, M4C4F6_HYAAE, M4C4M7_HYAAE, M4C622_HYAAE, M4C6A3_HYAAE
Glycosyl transferases group 1, and Glycogen breakdown (glycogenolysis): M4B3B7_HYAAE, M4BJE7_HYAAE, M4BKR4_HYAAE, M4BKR5_HYAAE, M4BLW8_HYAAE, M4BNY6_HYAAE
MTOR signalling, and Peptidyl-serine phosphorylation: M4B1K8_HYAAE, M4B1V5_HYAAE, M4B2Z9_HYAAE, M4B534_HYAAE, M4B6A8_HYAAE, M4B6K5_HYAAE, M4B7U3_HYAAE, M4B985_HYAAE, M4BAS1_HYAAE, M4BDP0_HYAAE, M4BEW0_HYAAE, M4BFC1_HYAAE, M4BFU1_HYAAE, M4BIK5_HYAAE, M4BJX2_HYAAE, M4BK45_HYAAE, M4BL27_HYAAE, M4BM95_HYAAE, M4BN65_HYAAE, M4BNN8_HYAAE, M4BRH5_HYAAE, M4BX80_HYAAE, M4BXP2_HYAAE, M4C275_HYAAE, M4C276_HYAAE, M4C278_HYAAE, M4C4F6_HYAAE, M4C4M7_HYAAE, M4C622_HYAAE, M4C6A3_HYAAE
Synthesis of GDP-mannose, and Glycosyltransferase subfamily 4-like, N-terminal domain: M4B7Z1_HYAAE, M4B8P1_HYAAE, M4BDN9_HYAAE, M4BIZ1_HYAAE, M4BIZ2_HYAAE, M4C0G5_HYAAE
Mixed, incl. dTDP-glucose 4,6-dehydratase activity, and Galactose metabolic process: M4B162_HYAAE, M4B2M7_HYAAE, M4B7K6_HYAAE, M4B8E9_HYAAE, M4BNW1_HYAAE, M4BTG7_HYAAE, M4BXR9_HYAAE, M4C3S6_HYAAE, M4C658_HYAAE, M4C6S8_HYAAE
dTDP-glucose 4,6-dehydratase activity, and Glucuronidation: M4B2M7_HYAAE, M4B7K6_HYAAE, M4BNW1_HYAAE, M4C658_HYAAE, M4C6S8_HYAAE
Mixed, incl. Energy dependent regulation of mTOR by LKB1-AMPK, and TORC2 signaling: M4B1V5_HYAAE, M4B6A8_HYAAE, M4B7U3_HYAAE, M4B985_HYAAE, M4BDP0_HYAAE, M4BFC1_HYAAE, M4BFU1_HYAAE, M4BJX2_HYAAE, M4BM95_HYAAE, M4BN65_HYAAE, M4BRH5_HYAAE, M4C275_HYAAE, M4C276_HYAAE, M4C278_HYAAE, M4C4F6_HYAAE, M4C4M7_HYAAE, M4C622_HYAAE, M4C6A3_HYAAE
Trehalose metabolic process: M4B3G5_HYAAE, M4B928_HYAAE, M4BAY2_HYAAE, M4BDC5_HYAAE, M4BGM9_HYAAE, M4BGN0_HYAAE, M4BQ24_HYAAE, M4BUU6_HYAAE, M4BUY8_HYAAE, M4BXY6_HYAAE, M4C3H8_HYAAE, M4C421_HYAAE
Energy dependent regulation of mTOR by LKB1-AMPK, and Gtr1/RagA G protein: M4B6A8_HYAAE, M4B7U3_HYAAE, M4B985_HYAAE, M4BJX2_HYAAE, M4BM95_HYAAE, M4BN65_HYAAE, M4BRH5_HYAAE, M4C275_HYAAE, M4C276_HYAAE, M4C278_HYAAE, M4C4F6_HYAAE, M4C622_HYAAE, M4C6A3_HYAAE
Trehalose metabolic process: M4B928_HYAAE, M4BDC5_HYAAE, M4BGN0_HYAAE, M4BQ24_HYAAE, M4BUU6_HYAAE
Lipid A metabolic process: M4B2E0_HYAAE, M4BDX7_HYAAE, M4BFC9_HYAAE, M4BPV3_HYAAE, M4BZB0_HYAAE
mTORC1-mediated signalling, and Gtr1/RagA G protein: M4B6A8_HYAAE, M4B7U3_HYAAE, M4B985_HYAAE, M4BM95_HYAAE, M4BN65_HYAAE, M4C4F6_HYAAE, M4C622_HYAAE
Mixed, incl. Galactose metabolism, and N-glycan processing: M4B1M0_HYAAE, M4B1X3_HYAAE, M4B4G0_HYAAE, M4B4G4_HYAAE, M4B4G5_HYAAE, M4B4H8_HYAAE, M4B4I3_HYAAE, M4B4I4_HYAAE, M4B4L9_HYAAE, M4B6G1_HYAAE, M4B750_HYAAE, M4B7F4_HYAAE, M4B7L5_HYAAE, M4B834_HYAAE, M4B927_HYAAE, M4B934_HYAAE, M4B996_HYAAE, M4BBM6_HYAAE, M4BC78_HYAAE, M4BCC0_HYAAE, M4BCC7_HYAAE, M4BCC9_HYAAE, M4BCD3_HYAAE, M4BDR1_HYAAE, M4BFP9_HYAAE, M4BGS8_HYAAE, M4BIQ0_HYAAE, M4BIS8_HYAAE, M4BIX4_HYAAE, M4BIY8_HYAAE, M4BK81_HYAAE, M4BKR3_HYAAE, M4BL02_HYAAE, M4BME2_HYAAE, M4BN31_HYAAE, M4BQC3_HYAAE, M4BSJ9_HYAAE, M4BTE0_HYAAE, M4BTF6_HYAAE, M4BTT0_HYAAE, M4BVE8_HYAAE, M4BW34_HYAAE, M4BXY0_HYAAE, M4BY34_HYAAE, M4BZ04_HYAAE, M4C124_HYAAE, M4C337_HYAAE, M4C481_HYAAE, M4C4B4_HYAAE, M4C5A8_HYAAE, M4C5Z1_HYAAE, M4C6H9_HYAAE
Mixed, incl. Galactose metabolism, and N-glycan processing: M4B1X3_HYAAE, M4B4G0_HYAAE, M4B4G4_HYAAE, M4B4G5_HYAAE, M4B4H8_HYAAE, M4B4I3_HYAAE, M4B4I4_HYAAE, M4B6G1_HYAAE, M4B750_HYAAE, M4B7F4_HYAAE, M4B7L5_HYAAE, M4B834_HYAAE, M4B927_HYAAE, M4BBM6_HYAAE, M4BC78_HYAAE, M4BCC0_HYAAE, M4BCC7_HYAAE, M4BCC9_HYAAE, M4BCD3_HYAAE, M4BDR1_HYAAE, M4BFP9_HYAAE, M4BGS8_HYAAE, M4BIQ0_HYAAE, M4BIS8_HYAAE, M4BK81_HYAAE, M4BME2_HYAAE, M4BN31_HYAAE, M4BQC3_HYAAE, M4BTF6_HYAAE, M4BTT0_HYAAE, M4BVE8_HYAAE, M4BXY0_HYAAE, M4BY34_HYAAE, M4C124_HYAAE, M4C337_HYAAE, M4C481_HYAAE, M4C4B4_HYAAE, M4C5Z1_HYAAE
Galactose metabolism, and N-glycan processing: M4B1X3_HYAAE, M4B4G0_HYAAE, M4B4G4_HYAAE, M4B4H8_HYAAE, M4B4I3_HYAAE, M4B4I4_HYAAE, M4B750_HYAAE, M4B7F4_HYAAE, M4BBM6_HYAAE, M4BCC0_HYAAE, M4BCC7_HYAAE, M4BCC9_HYAAE, M4BCD3_HYAAE, M4BDR1_HYAAE, M4BGS8_HYAAE, M4BIQ0_HYAAE, M4BK81_HYAAE, M4BN31_HYAAE, M4BTF6_HYAAE, M4BTT0_HYAAE, M4BVE8_HYAAE, M4BXY0_HYAAE, M4BY34_HYAAE, M4C124_HYAAE, M4C337_HYAAE, M4C481_HYAAE, M4C4B4_HYAAE, M4C5Z1_HYAAE
Galactose metabolism, and N-glycan processing: M4B1X3_HYAAE, M4B4H8_HYAAE, M4B4I3_HYAAE, M4B4I4_HYAAE, M4B750_HYAAE, M4BCC0_HYAAE, M4BCC7_HYAAE, M4BCC9_HYAAE, M4BGS8_HYAAE, M4BIQ0_HYAAE, M4BTF6_HYAAE, M4BTT0_HYAAE, M4BVE8_HYAAE, M4BY34_HYAAE, M4C124_HYAAE, M4C481_HYAAE, M4C4B4_HYAAE, M4C5Z1_HYAAE
N-glycan processing, and Galactose metabolism: M4B1X3_HYAAE, M4B4H8_HYAAE, M4B4I3_HYAAE, M4B4I4_HYAAE, M4BCC0_HYAAE, M4BCC7_HYAAE, M4BGS8_HYAAE, M4BIQ0_HYAAE, M4BTF6_HYAAE, M4BVE8_HYAAE, M4BY34_HYAAE, M4C4B4_HYAAE
N-glycan processing, and Galactose mutarotase, N-terminal barrel: M4B1X3_HYAAE, M4BCC0_HYAAE, M4BIQ0_HYAAE, M4BTF6_HYAAE, M4BVE8_HYAAE, M4BY34_HYAAE
Mixed, incl. Glycosyl hydrolase family 1, and Cellulose catabolic process: M4B4G0_HYAAE, M4B4G4_HYAAE, M4B7F4_HYAAE, M4BBM6_HYAAE, M4BCD3_HYAAE, M4BDR1_HYAAE, M4BK81_HYAAE, M4BN31_HYAAE, M4BXY0_HYAAE, M4C337_HYAAE
Glycosyl hydrolase family 1, and Cellulose catabolic process: M4B7F4_HYAAE, M4BBM6_HYAAE, M4BDR1_HYAAE, M4BK81_HYAAE, M4BN31_HYAAE
Mixed, incl. Transglutaminase elicitor, and GPI-anchor: M4B7L5_HYAAE, M4B834_HYAAE, M4B927_HYAAE, M4BFP9_HYAAE, M4BIS8_HYAAE, M4BME2_HYAAE
Mixed, incl. Monooxygenase activity, and Carnitine synthesis: M4B1M0_HYAAE, M4B4L9_HYAAE, M4B934_HYAAE, M4B996_HYAAE, M4BIX4_HYAAE, M4BIY8_HYAAE, M4BKR3_HYAAE, M4BL02_HYAAE, M4BSJ9_HYAAE, M4BW34_HYAAE, M4BZ04_HYAAE, M4C5A8_HYAAE, M4C6H9_HYAAE
Mixed, incl. Caffeine metabolism, and Metabolism of fat-soluble vitamins: M4B1M0_HYAAE, M4B996_HYAAE, M4BIY8_HYAAE, M4BL02_HYAAE, M4C5A8_HYAAE, M4C6H9_HYAAE
Sphingolipid metabolism: M4B2D9_HYAAE, M4B3A7_HYAAE, M4B4F5_HYAAE, M4B4F6_HYAAE, M4B4H7_HYAAE, M4B4K3_HYAAE, M4B536_HYAAE, M4B7R3_HYAAE, M4B9N4_HYAAE, M4BAN5_HYAAE, M4BEH7_HYAAE, M4BF06_HYAAE, M4BGW7_HYAAE, M4BGW8_HYAAE, M4BJA2_HYAAE, M4BJS3_HYAAE, M4BLT0_HYAAE, M4BNJ5_HYAAE, M4BNQ7_HYAAE, M4BP06_HYAAE, M4BQ46_HYAAE, M4BRT5_HYAAE, M4BRT6_HYAAE, M4BWK9_HYAAE, M4BWR9_HYAAE
